Organism: Chenopodium quinoa
Source: MapMan bin assignment (MapMan store resource 546)

Genes assigned to this bin (2):
- aur62029351-ra
- aur62034232-ra

MapMan bin: Plant reproduction > gametogenesis > male gametophyt > regulatory protein (DUO3)
Identifier: 28.2.2.3
Parent bin: Plant reproduction > gametogenesis > male gametophyt
